Organism: Klebsiella michiganensis KCTC 1686. Proteins placed by automatic annotation (unreviewed entries).

Member: cellulose synthase (UDP-forming) (EC 2.4.1.12). Genes: KOX_05460 (A0A0H3H5C3), bcsA (KOX_05400, A0A0H3H956)
  [(1->4)-beta-D-glucosyl](n) + UDP-alpha-D-glucose = [(1->4)-beta-D-glucosyl](n+1) + UDP + H(+) [RHEA:19929]
Member: diguanylate cyclase (EC 2.7.7.65). Genes: KOX_24170 (A0A0H3HDM1)
  2 GTP = 3',3'-c-di-GMP + 2 diphosphate [RHEA:24898]
Other members. Genes: KOX_05380 (A0A0H3H050), KOX_05455 (A0A0H3H066), KOX_05390 (A0A0H3H327), KOX_05450 (A0A0H3H966)

Pathway: bacterial cellulose biosynthesis (glycan metabolism) in Klebsiella michiganensis KCTC 1686.
